Protoheme biosynthesis in Achromobacter dolens

Class: Porphyrin-containing compound metabolism. Proteins placed by automatic annotation (unreviewed entries).

Sub-pathway: protoheme from protoporphyrin-IX
Step 1 of 1: protoporphyrin ferrochelatase (EC 4.98.1.1); coproporphyrin ferrochelatase (EC 4.99.1.9). Genes: hemH (LMG26841_03826, A0A6S7DF91)
  heme b + 2 H(+) = protoporphyrin IX + Fe(2+) [RHEA:22584]
  Fe-coproporphyrin III + 2 H(+) = coproporphyrin III + Fe(2+) [RHEA:49572]

Not placed at a step:
Other members. Genes: LMG26841_05317 (A0A6S7EPY5)
